A KEGG organism pathway
Organism: Panthera tigris altaica (Amur tiger) (Eukaryotes > Animals > Mammals > Carnivora)
Genes are placed on KEGG's reference pathway by orthology. The organism may not use every step.

## Interactions and regulation (reference wiring, genes placed by orthology)
  Key: -> activation, -| inhibition, => induced expression, =| repressed expression, --- binding, -+- dissociation, ..> indirect effect, -/- lost interaction, ... state change.
  RFNG/MFNG/LFNG -> NOTCH2/NOTCH3/NOTCH4 (inhibition)
  NOTCH2/NOTCH3/NOTCH4 -> DTX3L group (DTX3L, DTX1, DTX4, DTX2, DTX3)
  NOTCH2/NOTCH3/NOTCH4 is linked to RBPJ/RBPJL via Notch intracellular domain
  RBPJ/RBPJL => HES1; PTCRA; HEY1/HEY2/HEYL
  RBPJ/RBPJL --- SNW1
  DLL1/DLL3/DLL4 -> NOTCH2/NOTCH3/NOTCH4
  JAG1 -> NOTCH2/NOTCH3/NOTCH4 (inhibition)
  ADAM17 -> NOTCH2/NOTCH3/NOTCH4
  NUMBL/NUMB -| NOTCH2/NOTCH3/NOTCH4
  ITCH -| NOTCH2/NOTCH3/NOTCH4 (ubiquitination)
  the complex of APH1B/APH1A + PSEN1/PSEN2 + PSENEN + NCSTN -> NOTCH2/NOTCH3/NOTCH4
  the complex of EP300 group (EP300, CREBBP, KAT2B, KAT2A) + MAML3/MAML1/MAML2 -> RBPJ/RBPJL
  DVL3/DVL1/DVL2 -| NOTCH2/NOTCH3/NOTCH4
  SPEN -| RBPJ/RBPJL
  the complex of HDAC2/HDAC1 + CTBP2 -| RBPJ/RBPJL
  HES1 -| RBPJ/RBPJL
  the complex of HDAC2/HDAC1 + TLE2 group (TLE2, TLE6, TLE4, TLE3, TLE1, 102970085 [GRO]) -| RBPJ/RBPJL
  the complex of HDAC2/HDAC1 + CIR1 + NCOR2 -| RBPJ/RBPJL
  ATXN1L/ATXN1 -| RBPJ/RBPJL

## Genes
  DVL3 (102954084): dishevelled segment polarity protein 3 [K02353]
  DVL1 (102957003): dishevelled segment polarity protein 1 [K02353]
  DVL2 (102967723): dishevelled segment polarity protein 2 [K02353]
  CTBP2 (102971287): C-terminal binding protein 2 [K04496; EC 1.1.1.428]
  TLE2 (102961903): transducin like enhancer of split 2 [K04497]
  TLE6 (102962193): transducin like enhancer of split 6 [K04497]
  TLE4 (102962703): transducin like enhancer of split 4 [K04497]
  TLE3 (102965113): transducin like enhancer of split 3 [K04497]
  TLE1 (102967911): transducin-like enhancer protein 1 [K04497]
  102970085: transducin-like enhancer protein 2 [K04497]
  EP300 (102953207): E1A binding protein p300 [K04498; EC 2.3.1.48]
  CREBBP (102968704): CREB binding protein [K04498; EC 2.3.1.48]
  PSEN1 (102966511): presenilin 1 [K04505; EC 3.4.23.-]
  PSEN2 (102972248): presenilin 2 [K04522; EC 3.4.23.-]
  ITCH (102963505): itchy E3 ubiquitin protein ligase [K05632; EC 2.3.2.26]
  RFNG (102956076): RFNG O-fucosylpeptide 3-beta-N-acetylglucosaminyltransferase [K05948; EC 2.4.1.222]
  MFNG (102961069): MFNG O-fucosylpeptide 3-beta-N-acetylglucosaminyltransferase [K05948; EC 2.4.1.222]
  LFNG (102962200): LFNG O-fucosylpeptide 3-beta-N-acetylglucosaminyltransferase [K05948; EC 2.4.1.222]
  DLL1 (102951103): delta like canonical Notch ligand 1 [K06051]
  DLL3 (102952034): delta like canonical Notch ligand 3 [K06051]
  DLL4 (102961766): delta like canonical Notch ligand 4 [K06051]
  JAG1 (102963021): jagged 1 [K06052]
  RBPJ (102954301): recombination signal binding protein for immunoglobulin kappa J region [K06053]
  RBPJL (102955590): recombination signal binding protein for immunoglobulin kappa J region like [K06053]
  HES1 (102955935): hes family bHLH transcription factor 1 [K06054]
  PTCRA (102960446): pre T-cell antigen receptor alpha [K06056]
  NUMBL (102963495): NUMB like, endocytic adaptor protein [K06057]
  NUMB (102965159): NUMB, endocytic adaptor protein [K06057]
  DTX3L (102952146): deltex E3 ubiquitin ligase 3L [K06058; EC 2.3.2.27]
  DTX1 (102952515): deltex E3 ubiquitin ligase 1 [K06058; EC 2.3.2.27]
  DTX4 (102954973): deltex E3 ubiquitin ligase 4 [K06058; EC 2.3.2.27]
  DTX2 (102967633): deltex E3 ubiquitin ligase 2 [K06058; EC 2.3.2.27]
  DTX3 (102968220): deltex E3 ubiquitin ligase 3 [K06058; EC 2.3.2.27]
  ADAM17 (102948618): ADAM metallopeptidase domain 17 [K06059; EC 3.4.24.86]
  MAML3 (102952850): mastermind [K06061]
  MAML1 (102954173): mastermind [K06061]
  MAML2 (102958059): mastermind [K06061]
  KAT2B (102955875): lysine acetyltransferase 2B [K06062; EC 2.3.1.48]
  KAT2A (102972197): lysine acetyltransferase 2A [K06062; EC 2.3.1.48]
  SNW1 (102966219): SNW domain containing 1 [K06063]
  NCOR2 (102965776): nuclear receptor corepressor 2 [K06065]
  CIR1 (102958409): corepressor interacting with RBPJ, 1 [K06066]
  HDAC2 (102952507): histone deacetylase 2 [K06067; EC 3.5.1.98]
  HDAC1 (102968123): histone deacetylase 1 [K06067; EC 3.5.1.98]
  PSENEN (102961369): presenilin enhancer gamma-secretase subunit [K06170]
  NCSTN (102954118): nicastrin [K06171]
  APH1B (102958827): aph-1 homolog B, gamma-secretase subunit [K06172]
  APH1A (102961126): aph-1 homolog A, gamma-secretase subunit [K06172]
  HEY1 (102959515): hes related family bHLH transcription factor with YRPW motif 1 [K09091]
  HEY2 (102962900): hes related family bHLH transcription factor with YRPW motif 2 [K09091]
  HEYL (102965569): hes related family bHLH transcription factor with YRPW motif-like [K09091]
  NOTCH2 (102961729): notch 2 [K20994]
  NOTCH3 (102953716): notch 3 [K20995]
  NOTCH4 (102970846): notch 4 [K20996]
  ATXN1L (102951445): ataxin-1 [K23616]
  ATXN1 (102953910): ataxin-1 [K23616]
  SPEN (102965886): spen family transcriptional repressor [K25100]

The pathway described above: Notch signaling pathway - Panthera tigris altaica (Amur tiger)
KEGG pathway ptg04330
Class: Environmental Information Processing > Signal transduction
